Inwardly rectifying K+ channels

Organism: Canis familiaris
Source: Reactome R-CFA-1296065; GO: potassium ion transmembrane transport (GO:0071805)

Inferred computationally, by protein orthology, from the curated human pathway; names of forms and residue numbers follow that pathway's proteins.

References, PMID: 20086079, 18691387, 18087715

Parent pathway: Potassium Channels
Child pathways:
- ATP sensitive Potassium channels
- G protein gated Potassium channels
- Potassium transport channels
- Classical Kir channels

Genes (sub-pathways included) (31): A0A8I3RYN2, ABCC8, ABCC9, GABBR1, GABBR2, GNB1, GNB2, GNB3, GNB4, GNB5, GNG11, GNG13, GNG2, GNG3, GNG4, GNG8, GNGT1, GNGT2, KCNJ1, KCNJ10, KCNJ11, KCNJ12, KCNJ14, KCNJ15, KCNJ16, KCNJ2, KCNJ3, KCNJ6, KCNJ8, KCNJ9, LOC119877015